Organism: Mycolicibacterium aromaticivorans JS19b1 = JCM 16368. Proteins placed by automatic annotation (unreviewed entries).

Member: D-alanine--D-alanine ligase (EC 6.3.2.4). Genes: ddl (Y900_003735, A0A064CEG0)
  2 D-alanine + ATP = D-alanyl-D-alanine + ADP + phosphate + H(+) [RHEA:11224]
Member: UDP-N-acetylmuramate dehydrogenase (EC 1.3.1.98). Genes: murB (Y900_016660, A0A064CJK7)
  UDP-N-acetyl-alpha-D-muramate + NADP(+) = UDP-N-acetyl-3-O-(1-carboxyvinyl)-alpha-D-glucosamine + NADPH + H(+) [RHEA:12248]
Member: glutamate racemase (EC 5.1.1.3). Genes: murI (Y900_020355, A0A064CQY6)
  L-glutamate = D-glutamate [RHEA:12813]
Member: UDP-N-acetylmuramoyl-L-alanine--D-glutamate ligase (EC 6.3.2.9). Genes: murD (Y900_023505, A0A064CT08)
  UDP-N-acetyl-alpha-D-muramoyl-L-alanine + D-glutamate + ATP = UDP-N-acetyl-alpha-D-muramoyl-L-alanyl-D-glutamate + ADP + phosphate + H(+) [RHEA:16429]
Member: UDP-N-acetylglucosamine 1-carboxyvinyltransferase (EC 2.5.1.7). Genes: murA (Y900_020220, A0A064CR43)
  phosphoenolpyruvate + UDP-N-acetyl-alpha-D-glucosamine = UDP-N-acetyl-3-O-(1-carboxyvinyl)-alpha-D-glucosamine + phosphate [RHEA:18681]
Member: UDP-N-acetylmuramate--L-alanine ligase (EC 6.3.2.8). Genes: murC (Y900_023520, A0A064CQA1)
  UDP-N-acetyl-alpha-D-muramate + L-alanine + ATP = UDP-N-acetyl-alpha-D-muramoyl-L-alanine + ADP + phosphate + H(+) [RHEA:23372]
Member: UDP-N-acetylmuramoyl-L-alanyl-D-glutamate--2,6-diaminopimelate ligase (EC 6.3.2.13). Genes: murE (Y900_023490, A0A064CNB9)
  UDP-N-acetyl-alpha-D-muramoyl-L-alanyl-D-glutamate + meso-2,6-diaminopimelate + ATP = UDP-N-acetyl-alpha-D-muramoyl-L-alanyl-gamma-D-glutamyl-meso-2,6-diaminopimelate + ADP + phosphate + H(+) [RHEA:23676]
Member: peptidoglycan glycosyltransferase (EC 2.4.99.28). Genes: Y900_013440 (A0A064CJS0), Y900_023510 (A0A064CMQ9)
  [GlcNAc-(1->4)-Mur2Ac(oyl-L-Ala-gamma-D-Glu-L-Lys-D-Ala-D-Ala)](n)-di-trans,octa-cis-undecaprenyl diphosphate + beta-D-GlcNAc-(1->4)-Mur2Ac(oyl-L-Ala-gamma-D-Glu-L-Lys-D-Ala-D-Ala)-di-trans,octa-cis-undecaprenyl diphosphate = [GlcNAc-(1->4)-Mur2Ac(oyl-L-Ala-gamma-D-Glu-L-Lys-D-Ala-D-Ala)](n+1)-di-trans,octa-cis-undecaprenyl diphosphate + di-trans,octa-cis-undecaprenyl diphosphate + H(+) [RHEA:23708]
Member: UDP-N-acetylmuramoyl-tripeptide--D-alanyl-D-alanine ligase (EC 6.3.2.10). Genes: murF (Y900_023495, A0A064CQ99)
  D-alanyl-D-alanine + UDP-N-acetyl-alpha-D-muramoyl-L-alanyl-gamma-D-glutamyl-meso-2,6-diaminopimelate + ATP = UDP-N-acetyl-alpha-D-muramoyl-L-alanyl-gamma-D-glutamyl-meso-2,6-diaminopimeloyl-D-alanyl-D-alanine + ADP + phosphate + H(+) [RHEA:28374]
Member: phospho-N-acetylmuramoyl-pentapeptide-transferase (EC 2.7.8.13). Genes: mraY (Y900_028500, A0A064C974), mraY (Y900_023500, A0A064CSP6)
  UDP-N-acetyl-alpha-D-muramoyl-L-alanyl-gamma-D-glutamyl-meso-2,6-diaminopimeloyl-D-alanyl-D-alanine + di-trans,octa-cis-undecaprenyl phosphate = di-trans,octa-cis-undecaprenyl diphospho-N-acetyl-alpha-D-muramoyl-L-alanyl-D-glutamyl-meso-2,6-diaminopimeloyl-D-alanyl-D-alanine + UMP [RHEA:28386]
Member: undecaprenyldiphospho-muramoylpentapeptide beta-N-acetylglucosaminyltransferase (EC 2.4.1.227). Genes: murG (Y900_023515, A0A064CNC2)
  di-trans,octa-cis-undecaprenyl diphospho-N-acetyl-alpha-D-muramoyl-L-alanyl-D-glutamyl-meso-2,6-diaminopimeloyl-D-alanyl-D-alanine + UDP-N-acetyl-alpha-D-glucosamine = di-trans,octa-cis-undecaprenyl diphospho-[N-acetyl-alpha-D-glucosaminyl-(1->4)]-N-acetyl-alpha-D-muramoyl-L-alanyl-D-glutamyl-meso-2,6-diaminopimeloyl-D-alanyl-D-alanine + UDP + H(+) [RHEA:31227]
Member: lipid II isoglutaminyl synthase (glutamine-hydrolyzing) (EC 6.3.5.13); glutaminase (EC 3.5.1.2). Genes: gatD (Y900_011545, A0A064CL65)
  beta-D-GlcNAc-(1->4)-Mur2Ac(oyl-L-Ala-gamma-D-Glu-L-Lys-D-Ala-D-Ala)-di-trans,octa-cis-undecaprenyl diphosphate + L-glutamine + ATP + H2O = beta-D-GlcNAc-(1->4)-Mur2Ac(oyl-L-Ala-D-isoglutaminyl-L-Lys-D-Ala-D-Ala)-di-trans,octa-cis-undecaprenyl diphosphate + L-glutamate + ADP + phosphate + H(+) [RHEA:57928]
  L-glutamine + H2O = L-glutamate + NH4(+) [RHEA:15889]
Member: lipid II isoglutaminyl synthase (glutamine-hydrolyzing) (EC 6.3.5.13). Genes: murT (Y900_011540, A0A064CIQ2)
  beta-D-GlcNAc-(1->4)-Mur2Ac(oyl-L-Ala-gamma-D-Glu-L-Lys-D-Ala-D-Ala)-di-trans,octa-cis-undecaprenyl diphosphate + L-glutamine + ATP + H2O = beta-D-GlcNAc-(1->4)-Mur2Ac(oyl-L-Ala-D-isoglutaminyl-L-Lys-D-Ala-D-Ala)-di-trans,octa-cis-undecaprenyl diphosphate + L-glutamate + ADP + phosphate + H(+) [RHEA:57928]
  beta-D-GlcNAc-(1->4)-Mur2Ac(oyl-L-Ala-gamma-D-Glu-L-Lys-D-Ala-D-Ala)-di-trans,octa-cis-undecaprenyl diphosphate + ATP = beta-D-GlcNAc-(1->4)-Mur2Ac(oyl-L-Ala-gamma-D-O-P-Glu-L-Lys-D-Ala-D-Ala)-di-trans,octa-cis-undecaprenyl diphosphate + ADP [RHEA:59488]
  beta-D-GlcNAc-(1->4)-Mur2Ac(oyl-L-Ala-gamma-D-O-P-Glu-L-Lys-D-Ala-D-Ala)-di-trans,octa-cis-undecaprenyl diphosphate + NH4(+) = beta-D-GlcNAc-(1->4)-Mur2Ac(oyl-L-Ala-D-isoglutaminyl-L-Lys-D-Ala-D-Ala)-di-trans,octa-cis-undecaprenyl diphosphate + phosphate + H(+) [RHEA:57932]
Other members. Genes: Y900_029400 (A0A064C7Y9), Y900_030490 (A0A064CDX9), Y900_027390 (A0A064CE46), Y900_028010 (A0A064CEI2), Y900_014500 (A0A064CIF3), Y900_017605 (A0A064CJC7), Y900_021240 (A0A064CM23), Y900_018435 (A0A064CMH8), Y900_015040 (A0A064CNB7), Y900_016670 (A0A064CNY4), Y900_017600 (A0A064CPQ1), Y900_025685 (A0A064CRD7)

Pathway: peptidoglycan biosynthesis (cell wall biogenesis) in Mycolicibacterium aromaticivorans JS19b1 = JCM 16368.
